Lelliottia_amnigena_S20_bc20__testmultiplegenomes_RAST_fbamodel_SEED_model (TheMEMOLab/SalmonMicrobialGenomeAtlas_SMGA): Propanoate metabolism
Organism: Lelliottia amnigena
8 reactions and 43 genes.
The model file names no subsystems; reactions are grouped by the subsystem or pathway that their identifiers have in BiGG, VMH, KEGG or MetaCyc, so a group may be only a fragment of its pathway.

- CoA + 2-Oxobutyrate ⇌ Formate + Propionyl-CoA in the cytosol_0. propanoyl CoA formate C propanoyltransferase (EC 2.3.1.-, 2.3.1.54), encoded by (Lelliottia_amnigena_S20_bc20__testmultiplegenomes.RAST.CDS.7798 or Lelliottia_amnigena_S20_bc20__testmultiplegenomes.RAST.CDS.7622 or Lelliottia_amnigena_S20_bc20__testmultiplegenomes.RAST.CDS.7620 or Lelliottia_amnigena_S20_bc20__testmultiplegenomes.RAST.CDS.7795 or Lelliottia_amnigena_S20_bc20__testmultiplegenomes.RAST.CDS.7797 or Lelliottia_amnigena_S20_bc20__testmultiplegenomes.RAST.CDS.7796 or Lelliottia_amnigena_S20_bc20__testmultiplegenomes.RAST.CDS.3228 or Lelliottia_amnigena_S20_bc20__testmultiplegenomes.RAST.CDS.7621 or Lelliottia_amnigena_S20_bc20__testmultiplegenomes.RAST.CDS.7794) or Lelliottia_amnigena_S20_bc20__testmultiplegenomes.RAST.CDS.3228.
- Phosphate + Propionyl-CoA ⇌ CoA + Propionyl phosphate in the cytosol_0. propanoyl CoA phosphate propanoyltransferase (EC 2.3.1.-, 2.3.1.222, 2.3.1.8), encoded by Lelliottia_amnigena_S20_bc20__testmultiplegenomes.RAST.CDS.1150 or Lelliottia_amnigena_S20_bc20__testmultiplegenomes.RAST.CDS.1149 or Lelliottia_amnigena_S20_bc20__testmultiplegenomes.RAST.CDS.1151 or Lelliottia_amnigena_S20_bc20__testmultiplegenomes.RAST.CDS.1152.
- ATP + Propionate ⇌ ADP + Propionyl phosphate in the cytosol_0. ATP propanoate phosphotransferase (EC 2.7.2.1, 2.7.2.15), encoded by Lelliottia_amnigena_S20_bc20__testmultiplegenomes.RAST.CDS.3229.
- Glycerone-phosphate → Phosphate + 2-Oxopropanal in the cytosol_0. glycerone phosphate phosphate lyase methylglyoxal forming (EC 4.2.3.3), encoded by Lelliottia_amnigena_S20_bc20__testmultiplegenomes.RAST.CDS.7522 or Lelliottia_amnigena_S20_bc20__testmultiplegenomes.RAST.CDS.7521.
- NADPH + H+ + 2-Oxopropanal ⇌ NADP + Acetol in the cytosol_0. aldose reductase (methylglyoxal) (EC 1.1.1.-), encoded by Lelliottia_amnigena_S20_bc20__testmultiplegenomes.RAST.CDS.3047 or Lelliottia_amnigena_S20_bc20__testmultiplegenomes.RAST.CDS.3046.
- CoA + Propionyladenylate → AMP + H+ + Propionyl-CoA in the cytosol_0. Propionyladenylate CoA propionyltransferase (EC 6.2.1.1, 6.2.1.17), encoded by Lelliottia_amnigena_S20_bc20__testmultiplegenomes.RAST.CDS.4827.
- Methylisocitrate ⇌ H2O + cis-2-Methylaconitate in the cytosol_0. (2S,3R)-3-Hydroxybutane-1,2,3-tricarboxylate hydro-lyase (EC 4.2.1.99), encoded by Lelliottia_amnigena_S20_bc20__testmultiplegenomes.RAST.CDS.684 or Lelliottia_amnigena_S20_bc20__testmultiplegenomes.RAST.CDS.5087 or Lelliottia_amnigena_S20_bc20__testmultiplegenomes.RAST.CDS.5088 or Lelliottia_amnigena_S20_bc20__testmultiplegenomes.RAST.CDS.685 or Lelliottia_amnigena_S20_bc20__testmultiplegenomes.RAST.CDS.5089 or Lelliottia_amnigena_S20_bc20__testmultiplegenomes.RAST.CDS.5090 or Lelliottia_amnigena_S20_bc20__testmultiplegenomes.RAST.CDS.5085 or Lelliottia_amnigena_S20_bc20__testmultiplegenomes.RAST.CDS.5086 or Lelliottia_amnigena_S20_bc20__testmultiplegenomes.RAST.CDS.682 or Lelliottia_amnigena_S20_bc20__testmultiplegenomes.RAST.CDS.683 or Lelliottia_amnigena_S20_bc20__testmultiplegenomes.RAST.CDS.681 or Lelliottia_amnigena_S20_bc20__testmultiplegenomes.RAST.CDS.5084.
- NADH + H+ + Propanal ⇌ NAD + Optal in the cytosol_0. Propane-1,3-diol:NAD+ 1-oxidoreductase (EC 1.1.1.1, 1.1.1.202), encoded by Lelliottia_amnigena_S20_bc20__testmultiplegenomes.RAST.CDS.6971 or Lelliottia_amnigena_S20_bc20__testmultiplegenomes.RAST.CDS.535 or Lelliottia_amnigena_S20_bc20__testmultiplegenomes.RAST.CDS.4582 or Lelliottia_amnigena_S20_bc20__testmultiplegenomes.RAST.CDS.3363 or Lelliottia_amnigena_S20_bc20__testmultiplegenomes.RAST.CDS.536 or Lelliottia_amnigena_S20_bc20__testmultiplegenomes.RAST.CDS.538 or Lelliottia_amnigena_S20_bc20__testmultiplegenomes.RAST.CDS.537 or Lelliottia_amnigena_S20_bc20__testmultiplegenomes.RAST.CDS.4580 or Lelliottia_amnigena_S20_bc20__testmultiplegenomes.RAST.CDS.4581 or Lelliottia_amnigena_S20_bc20__testmultiplegenomes.RAST.CDS.540 or Lelliottia_amnigena_S20_bc20__testmultiplegenomes.RAST.CDS.539 or Lelliottia_amnigena_S20_bc20__testmultiplegenomes.RAST.CDS.6970.